# Phenylalanine metabolism - Azospirillum brasilense Az39
KEGG pathway abq00360
Organism: Azospirillum brasilense Az39 (Prokaryotes > Bacteria > Alphaproteobacteria > Azospirillum)
Projected from a reference pathway through KEGG orthologs, so not all of it need apply to this organism.
Class: Metabolism > Amino acid metabolism

Reactions:
trans-Cinnamate => cis-3-(3-Carboxyethenyl)-3,5-cyclohexadiene-1,2-diol. trans-Cinnamate + Oxygen + NADH + H+ <=> cis-3-(3-Carboxyethenyl)-3,5-cyclohexadiene-1,2-diol + NAD+ (R06783, EC 1.14.12.19). Catalysed by 3-phenylpropionate/trans-cinnamate dioxygenase ferredoxin reductase component: ABAZ39_27955.
5-Carboxy-2-pentenoyl-CoA => (3S)-3-Hydroxyadipyl-CoA. 5-Carboxy-2-pentenoyl-CoA + H2O <=> (3S)-3-Hydroxyadipyl-CoA (R06942, EC 4.2.1.17). Catalysed by enoyl-CoA hydratase: ABAZ39_14585.
(3S)-3-Hydroxyadipyl-CoA => 3-Oxoadipyl-CoA. (3S)-3-Hydroxyadipyl-CoA + NAD+ <=> 3-Oxoadipyl-CoA + NADH + H+ (R06941, EC 1.1.1.157). Catalysed by 3-hydroxybutyryl-CoA dehydrogenase: ABAZ39_20125, ABAZ39_28090.
Phenylpropanoate => cis-3-(Carboxy-ethyl)-3,5-cyclo-hexadiene-1,2-diol. Phenylpropanoate + Oxygen + NADH + H+ <=> cis-3-(Carboxy-ethyl)-3,5-cyclo-hexadiene-1,2-diol + NAD+ (R06782, EC 1.14.12.19). Catalysed by 3-phenylpropionate/trans-cinnamate dioxygenase ferredoxin reductase component: ABAZ39_27955.
Phenyllactate <=> Phenylpyruvate. Phenyllactate + NAD+ <=> Phenylpyruvate + NADH + H+ (R01370, EC 1.1.1.237). Catalysed by hydroxycarboxylate dehydrogenase B: ABAZ39_18425.
Phenylpyruvate <=> L-Phenylalanine. L-Phenylalanine + 2-Oxoglutarate <=> Phenylpyruvate + L-Glutamate (R00694, EC 2.6.1.1, 2.6.1.9). Catalysed by aspartate aminotransferase: ABAZ39_11465; histidinol-phosphate aminotransferase: ABAZ39_06570, ABAZ39_19140.
D-Phenylalanine => Phenylpyruvate. D-Phenylalanine + H2O + Quinone <=> Phenylpyruvate + Ammonia + Hydroquinone (R01374, EC 1.4.5.1). Catalysed by D-amino-acid dehydrogenase: ABAZ39_07500.
D-Phenylalanine <=> Phenylpyruvate. D-Phenylalanine + 2-Oxoglutarate <=> Phenylpyruvate + D-Glutamate (R01582, EC 2.6.1.21). Catalysed by D-alanine transaminase: ABAZ39_17485.
2-Phenylacetamide => Phenylacetic acid. 2-Phenylacetamide + H2O <=> Phenylacetic acid + Ammonia (R02540, EC 3.5.1.4). Catalysed by amidase: ABAZ39_11745, amiE (ABAZ39_16400), ABAZ39_23975, ABAZ39_25850, ABAZ39_30290.
Phenyllactate <=> Phenylpyruvate. Phenyllactate + NADP+ <=> Phenylpyruvate + NADPH + H+ (R01371, EC 1.1.1.237). Catalysed by hydroxycarboxylate dehydrogenase B: ABAZ39_18425.

Compounds on the reference map, across all species:
Pyruvate; Acetyl-CoA; Succinate; L-Phenylalanine; L-Tyrosine; Acetaldehyde; Succinyl-CoA; Fumarate; Phenylpyruvate; trans-Cinnamate; Benzoyl-CoA; Phenylacetyl-CoA; 2-Hydroxy-2,4-pentadienoate; Phenylacetaldehyde; 4-Hydroxyphenylacetate; 3-(2-Hydroxyphenyl)propanoate; trans-2-Hydroxycinnamate; alpha-Oxo-benzeneacetic acid; 3-Oxoadipyl-CoA; D-Phenylalanine; 2-Phenylacetamide; 2-Hydroxy-3-phenylpropenoate; N-Acetyl-L-phenylalanine; 4-Hydroxy-2-oxopentanoate; 3-(2,3-Dihydroxyphenyl)propanoate; Phenylacetylglutamine; 2-Hydroxy-6-oxonona-2,4-diene-1,9-dioate; Phenethylamine; 3-Hydroxyphenylacetate; Phenylacetylglycine; Phenyllactate; Phenylpropanoate; 2-Hydroxyphenylacetate; Phenylethyl alcohol; 2,6-Dihydroxyphenylacetate; Phenylacetic acid; 3-(3-Hydroxyphenyl)propanoic acid; cis-3-(Carboxy-ethyl)-3,5-cyclo-hexadiene-1,2-diol; trans-3-Hydroxycinnamate; cis-3-(3-Carboxyethenyl)-3,5-cyclohexadiene-1,2-diol; trans-2,3-Dihydroxycinnamate; 2-Hydroxy-6-ketononatrienedioate; 5-Carboxy-2-pentenoyl-CoA; (3S)-3-Hydroxyadipyl-CoA; Phenylglyoxylyl-CoA; 3-Oxo-5,6-dehydrosuberyl-CoA; 3-Oxo-5,6-dehydrosuberyl-CoA semialdehyde; 2-Oxepin-2(3H)-ylideneacetyl-CoA; 2-(1,2-Epoxy-1,2-dihydrophenyl)acetyl-CoA

Related pathways:
Glycolysis / Gluconeogenesis; Citrate cycle (TCA cycle); Tyrosine metabolism; Benzoate degradation; Phenylalanine, tyrosine and tryptophan biosynthesis; Styrene degradation
